Trehalose biosynthesis in Wenjunlia vitaminophila

Class: Glycan biosynthesis. Proteins placed by automatic annotation (unreviewed entries).

Member: trehalose-phosphatase (EC 3.1.3.12). Genes: AQ490_02995 (A0A0T6LYX8)
  alpha,alpha-trehalose 6-phosphate + H2O = alpha,alpha-trehalose + phosphate [RHEA:23420]
